Cell wall organisation > cell wall proteins > hydroxyproline-rich glycoprotein activities > arabinogalactan-protein activities > Xylogen-type arabinogalactan protein (XYP/XYLP)
Asparagus officinalis, MapMan bin assignment (PLAZA 5.0)

Identifier: 21.4.1.1.4
Parent bin: Cell wall organisation > cell wall proteins > hydroxyproline-rich glycoprotein activities > arabinogalactan-protein activities

Genes assigned to this bin (11):
- evm.TU.AsparagusV1_01.2011.V1.1
- evm.TU.AsparagusV1_03.1127.V1.1
- evm.TU.AsparagusV1_03.1777.V1.1
- evm.TU.AsparagusV1_03.517.V1.1
- evm.TU.AsparagusV1_03.522.V1.1
- evm.TU.AsparagusV1_03.523.V1.1
- evm.TU.AsparagusV1_04.2430.V1.1
- evm.TU.AsparagusV1_07.3267.V1.1
- evm.TU.AsparagusV1_07.3268.V1.1
- evm.TU.AsparagusV1_07.3270.V1.1
- evm.TU.AsparagusV1_07.3855.V1.1
